Carubv10001121m.g targets (part 1 of 4)
Capsella rubella, PlantRegMap

Method: promoter scan with the factor's binding motif, no further support

Genes with the motif in their promoter (5821):
Carubv10000012m.g, Carubv10000017m.g, Carubv10000021m.g, Carubv10000024m.g, Carubv10000025m.g, Carubv10000028m.g, Carubv10000029m.g, Carubv10000037m.g, Carubv10000038m.g, Carubv10000039m.g, Carubv10000040m.g, Carubv10000043m.g, Carubv10000046m.g, Carubv10000047m.g, Carubv10000056m.g, Carubv10000059m.g, Carubv10000062m.g, Carubv10000065m.g, Carubv10000066m.g, Carubv10000074m.g, Carubv10000079m.g, Carubv10000080m.g, Carubv10000084m.g, Carubv10000085m.g, Carubv10000089m.g,
Carubv10000092m.g, Carubv10000094m.g, Carubv10000096m.g, Carubv10000097m.g, Carubv10000099m.g, Carubv10000107m.g, Carubv10000115m.g, Carubv10000122m.g, Carubv10000123m.g, Carubv10000128m.g, Carubv10000137m.g, Carubv10000146m.g, Carubv10000149m.g, Carubv10000155m.g, Carubv10000160m.g, Carubv10000164m.g, Carubv10000165m.g, Carubv10000168m.g, Carubv10000172m.g, Carubv10000177m.g, Carubv10000179m.g, Carubv10000186m.g, Carubv10000188m.g, Carubv10000191m.g, Carubv10000200m.g,
Carubv10000205m.g, Carubv10000211m.g, Carubv10000220m.g, Carubv10000230m.g, Carubv10000234m.g, Carubv10000237m.g, Carubv10000247m.g, Carubv10000252m.g, Carubv10000254m.g, Carubv10000256m.g, Carubv10000261m.g, Carubv10000279m.g, Carubv10000287m.g, Carubv10000289m.g, Carubv10000297m.g, Carubv10000298m.g, Carubv10000299m.g, Carubv10000300m.g, Carubv10000301m.g, Carubv10000302m.g, Carubv10000311m.g, Carubv10000318m.g, Carubv10000329m.g, Carubv10000341m.g, Carubv10000342m.g,
Carubv10000349m.g, Carubv10000352m.g, Carubv10000368m.g, Carubv10000371m.g, Carubv10000372m.g, Carubv10000375m.g, Carubv10000379m.g, Carubv10000380m.g, Carubv10000389m.g, Carubv10000391m.g, Carubv10000397m.g, Carubv10000400m.g, Carubv10000404m.g, Carubv10000414m.g, Carubv10000415m.g, Carubv10000416m.g, Carubv10000418m.g, Carubv10000422m.g, Carubv10000434m.g, Carubv10000438m.g, Carubv10000442m.g, Carubv10000446m.g, Carubv10000449m.g, Carubv10000450m.g, Carubv10000457m.g,
Carubv10000460m.g, Carubv10000461m.g, Carubv10000464m.g, Carubv10000465m.g, Carubv10000466m.g, Carubv10000469m.g, Carubv10000472m.g, Carubv10000478m.g, Carubv10000482m.g, Carubv10000484m.g, Carubv10000485m.g, Carubv10000490m.g, Carubv10000503m.g, Carubv10000505m.g, Carubv10000508m.g, Carubv10000510m.g, Carubv10000513m.g, Carubv10000522m.g, Carubv10000524m.g, Carubv10000530m.g, Carubv10000532m.g, Carubv10000533m.g, Carubv10000538m.g, Carubv10000539m.g, Carubv10000542m.g,
Carubv10000547m.g, Carubv10000548m.g, Carubv10000549m.g, Carubv10000551m.g, Carubv10000565m.g, Carubv10000566m.g, Carubv10000569m.g, Carubv10000570m.g, Carubv10000573m.g, Carubv10000576m.g, Carubv10000581m.g, Carubv10000583m.g, Carubv10000586m.g, Carubv10000592m.g, Carubv10000597m.g, Carubv10000598m.g, Carubv10000601m.g, Carubv10000604m.g, Carubv10000607m.g, Carubv10000608m.g, Carubv10000609m.g, Carubv10000612m.g, Carubv10000615m.g, Carubv10000620m.g, Carubv10000621m.g,
Carubv10000622m.g, Carubv10000624m.g, Carubv10000640m.g, Carubv10000643m.g, Carubv10000659m.g, Carubv10000660m.g, Carubv10000661m.g, Carubv10000671m.g, Carubv10000672m.g, Carubv10000674m.g, Carubv10000676m.g, Carubv10000678m.g, Carubv10000686m.g, Carubv10000688m.g, Carubv10000690m.g, Carubv10000697m.g, Carubv10000699m.g, Carubv10000700m.g, Carubv10000703m.g, Carubv10000704m.g, Carubv10000708m.g, Carubv10000715m.g, Carubv10000722m.g, Carubv10000725m.g, Carubv10000732m.g,
Carubv10000734m.g, Carubv10000736m.g, Carubv10000741m.g, Carubv10000745m.g, Carubv10000750m.g, Carubv10000760m.g, Carubv10000764m.g, Carubv10000783m.g, Carubv10000785m.g, Carubv10000788m.g, Carubv10000792m.g, Carubv10000796m.g, Carubv10000799m.g, Carubv10000800m.g, Carubv10000801m.g, Carubv10000814m.g, Carubv10000818m.g, Carubv10000822m.g, Carubv10000827m.g, Carubv10000832m.g, Carubv10000837m.g, Carubv10000841m.g, Carubv10000845m.g, Carubv10000846m.g, Carubv10000855m.g,
Carubv10000861m.g, Carubv10000868m.g, Carubv10000872m.g, Carubv10000873m.g, Carubv10000876m.g, Carubv10000884m.g, Carubv10000886m.g, Carubv10000893m.g, Carubv10000895m.g, Carubv10000899m.g, Carubv10000906m.g, Carubv10000908m.g, Carubv10000916m.g, Carubv10000921m.g, Carubv10000928m.g, Carubv10000929m.g, Carubv10000932m.g, Carubv10000937m.g, Carubv10000954m.g, Carubv10000956m.g, Carubv10000965m.g, Carubv10000966m.g, Carubv10000974m.g, Carubv10000978m.g, Carubv10000982m.g,
Carubv10000984m.g, Carubv10000988m.g, Carubv10001025m.g, Carubv10001026m.g, Carubv10001030m.g, Carubv10001034m.g, Carubv10001041m.g, Carubv10001042m.g, Carubv10001043m.g, Carubv10001054m.g, Carubv10001055m.g, Carubv10001060m.g, Carubv10001061m.g, Carubv10001069m.g, Carubv10001076m.g, Carubv10001077m.g, Carubv10001078m.g, Carubv10001097m.g, Carubv10001100m.g, Carubv10001101m.g, Carubv10001110m.g, Carubv10001122m.g, Carubv10001126m.g, Carubv10001128m.g, Carubv10001130m.g,
Carubv10001133m.g, Carubv10001139m.g, Carubv10001142m.g, Carubv10001144m.g, Carubv10001157m.g, Carubv10001158m.g, Carubv10001161m.g, Carubv10001164m.g, Carubv10001165m.g, Carubv10001170m.g, Carubv10001175m.g, Carubv10001177m.g, Carubv10001180m.g, Carubv10001184m.g, Carubv10001188m.g, Carubv10001197m.g, Carubv10001201m.g, Carubv10001202m.g, Carubv10001204m.g, Carubv10001209m.g, Carubv10001210m.g, Carubv10001212m.g, Carubv10001217m.g, Carubv10001219m.g, Carubv10001220m.g,
Carubv10001223m.g, Carubv10001224m.g, Carubv10001225m.g, Carubv10001226m.g, Carubv10001233m.g, Carubv10001240m.g, Carubv10001246m.g, Carubv10001247m.g, Carubv10001251m.g, Carubv10001253m.g, Carubv10001255m.g, Carubv10001257m.g, Carubv10001261m.g, Carubv10001270m.g, Carubv10001274m.g, Carubv10001280m.g, Carubv10001288m.g, Carubv10001292m.g, Carubv10001298m.g, Carubv10001308m.g, Carubv10001309m.g, Carubv10001315m.g, Carubv10001321m.g, Carubv10001331m.g, Carubv10001336m.g,
Carubv10001338m.g, Carubv10001339m.g, Carubv10001340m.g, Carubv10001348m.g, Carubv10001353m.g, Carubv10001357m.g, Carubv10001359m.g, Carubv10001364m.g, Carubv10001373m.g, Carubv10001394m.g, Carubv10001403m.g, Carubv10001411m.g, Carubv10001413m.g, Carubv10001418m.g, Carubv10001419m.g, Carubv10001422m.g, Carubv10001427m.g, Carubv10001438m.g, Carubv10001442m.g, Carubv10001450m.g, Carubv10001456m.g, Carubv10001457m.g, Carubv10001462m.g, Carubv10001466m.g, Carubv10001467m.g,
Carubv10001471m.g, Carubv10001482m.g, Carubv10001492m.g, Carubv10001493m.g, Carubv10001496m.g, Carubv10001499m.g, Carubv10001504m.g, Carubv10001513m.g, Carubv10001516m.g, Carubv10001518m.g, Carubv10001520m.g, Carubv10001521m.g, Carubv10001530m.g, Carubv10001531m.g, Carubv10001535m.g, Carubv10001536m.g, Carubv10001543m.g, Carubv10001569m.g, Carubv10001570m.g, Carubv10001573m.g, Carubv10001580m.g, Carubv10001582m.g, Carubv10001583m.g, Carubv10001585m.g, Carubv10001591m.g,
Carubv10001596m.g, Carubv10001612m.g, Carubv10001622m.g, Carubv10001624m.g, Carubv10001632m.g, Carubv10001635m.g, Carubv10001643m.g, Carubv10001652m.g, Carubv10001653m.g, Carubv10001655m.g, Carubv10001660m.g, Carubv10001662m.g, Carubv10001665m.g, Carubv10001680m.g, Carubv10001682m.g, Carubv10001683m.g, Carubv10001688m.g, Carubv10001690m.g, Carubv10001699m.g, Carubv10001703m.g, Carubv10001712m.g, Carubv10001715m.g, Carubv10001719m.g, Carubv10001720m.g, Carubv10001725m.g,
Carubv10001726m.g, Carubv10001741m.g, Carubv10001745m.g, Carubv10001749m.g, Carubv10001764m.g, Carubv10001767m.g, Carubv10001770m.g, Carubv10001771m.g, Carubv10001785m.g, Carubv10001786m.g, Carubv10001788m.g, Carubv10001809m.g, Carubv10001811m.g, Carubv10001813m.g, Carubv10001822m.g, Carubv10001826m.g, Carubv10001835m.g, Carubv10001836m.g, Carubv10001842m.g, Carubv10001851m.g, Carubv10001852m.g, Carubv10001854m.g, Carubv10001856m.g, Carubv10001858m.g, Carubv10001859m.g,
Carubv10001860m.g, Carubv10001862m.g, Carubv10001863m.g, Carubv10001865m.g, Carubv10001866m.g, Carubv10001870m.g, Carubv10001885m.g, Carubv10001887m.g, Carubv10001889m.g, Carubv10001901m.g, Carubv10001902m.g, Carubv10001903m.g, Carubv10001904m.g, Carubv10001907m.g, Carubv10001908m.g, Carubv10001910m.g, Carubv10001912m.g, Carubv10001914m.g, Carubv10001918m.g, Carubv10001920m.g, Carubv10001921m.g, Carubv10001926m.g, Carubv10001927m.g, Carubv10001929m.g, Carubv10001935m.g,
Carubv10001936m.g, Carubv10001951m.g, Carubv10001956m.g, Carubv10001957m.g, Carubv10001959m.g, Carubv10001974m.g, Carubv10001976m.g, Carubv10001989m.g, Carubv10001993m.g, Carubv10002004m.g, Carubv10002007m.g, Carubv10002008m.g, Carubv10002009m.g, Carubv10002011m.g, Carubv10002013m.g, Carubv10002015m.g, Carubv10002020m.g, Carubv10002026m.g, Carubv10002029m.g, Carubv10002045m.g, Carubv10002047m.g, Carubv10002054m.g, Carubv10002056m.g, Carubv10002062m.g, Carubv10002064m.g,
Carubv10002078m.g, Carubv10002084m.g, Carubv10002088m.g, Carubv10002098m.g, Carubv10002101m.g, Carubv10002104m.g, Carubv10002106m.g, Carubv10002109m.g, Carubv10002114m.g, Carubv10002115m.g, Carubv10002118m.g, Carubv10002121m.g, Carubv10002126m.g, Carubv10002128m.g, Carubv10002130m.g, Carubv10002131m.g, Carubv10002144m.g, Carubv10002146m.g, Carubv10002147m.g, Carubv10002148m.g, Carubv10002161m.g, Carubv10002163m.g, Carubv10002167m.g, Carubv10002177m.g, Carubv10002178m.g,
Carubv10002186m.g, Carubv10002192m.g, Carubv10002195m.g, Carubv10002197m.g, Carubv10002198m.g, Carubv10002199m.g, Carubv10002216m.g, Carubv10002227m.g, Carubv10002229m.g, Carubv10002236m.g, Carubv10002237m.g, Carubv10002244m.g, Carubv10002250m.g, Carubv10002253m.g, Carubv10002262m.g, Carubv10002269m.g, Carubv10002270m.g, Carubv10002273m.g, Carubv10002308m.g, Carubv10002313m.g, Carubv10002315m.g, Carubv10002320m.g, Carubv10002330m.g, Carubv10002331m.g, Carubv10002334m.g,
Carubv10002337m.g, Carubv10002338m.g, Carubv10002346m.g, Carubv10002347m.g, Carubv10002353m.g, Carubv10002355m.g, Carubv10002356m.g, Carubv10002360m.g, Carubv10002367m.g, Carubv10002375m.g, Carubv10002378m.g, Carubv10002388m.g, Carubv10002390m.g, Carubv10002394m.g, Carubv10002395m.g, Carubv10002411m.g, Carubv10002415m.g, Carubv10002418m.g, Carubv10002419m.g, Carubv10002423m.g, Carubv10002439m.g, Carubv10002440m.g, Carubv10002457m.g, Carubv10002466m.g, Carubv10002475m.g,
Carubv10002477m.g, Carubv10002479m.g, Carubv10002489m.g, Carubv10002515m.g, Carubv10002516m.g, Carubv10002517m.g, Carubv10002521m.g, Carubv10002527m.g, Carubv10002537m.g, Carubv10002543m.g, Carubv10002549m.g, Carubv10002555m.g, Carubv10002570m.g, Carubv10002580m.g, Carubv10002596m.g, Carubv10002601m.g, Carubv10002611m.g, Carubv10002615m.g, Carubv10002618m.g, Carubv10002623m.g, Carubv10002626m.g, Carubv10002629m.g, Carubv10002637m.g, Carubv10002638m.g, Carubv10002640m.g,
Carubv10002646m.g, Carubv10002652m.g, Carubv10002659m.g, Carubv10002660m.g, Carubv10002663m.g, Carubv10002666m.g, Carubv10002669m.g, Carubv10002675m.g, Carubv10002678m.g, Carubv10002685m.g, Carubv10002730m.g, Carubv10002733m.g, Carubv10002743m.g, Carubv10002754m.g, Carubv10002758m.g, Carubv10002761m.g, Carubv10002763m.g, Carubv10002765m.g, Carubv10002767m.g, Carubv10002768m.g, Carubv10002770m.g, Carubv10002775m.g, Carubv10002776m.g, Carubv10002780m.g, Carubv10002785m.g,
Carubv10002787m.g, Carubv10002792m.g, Carubv10002793m.g, Carubv10002796m.g, Carubv10002807m.g, Carubv10002808m.g, Carubv10002817m.g, Carubv10002818m.g, Carubv10002823m.g, Carubv10002851m.g, Carubv10002856m.g, Carubv10002857m.g, Carubv10002858m.g, Carubv10002862m.g, Carubv10002867m.g, Carubv10002891m.g, Carubv10002896m.g, Carubv10002900m.g, Carubv10002905m.g, Carubv10002921m.g, Carubv10002924m.g, Carubv10002936m.g, Carubv10002939m.g, Carubv10002949m.g, Carubv10002953m.g,
Carubv10002967m.g, Carubv10002970m.g, Carubv10002981m.g, Carubv10002982m.g, Carubv10002985m.g, Carubv10002986m.g, Carubv10002991m.g, Carubv10002993m.g, Carubv10002994m.g, Carubv10003011m.g, Carubv10003013m.g, Carubv10003014m.g, Carubv10003016m.g, Carubv10003017m.g, Carubv10003024m.g, Carubv10003027m.g, Carubv10003042m.g, Carubv10003044m.g, Carubv10003061m.g, Carubv10003062m.g, Carubv10003077m.g, Carubv10003078m.g, Carubv10003086m.g, Carubv10003113m.g, Carubv10003115m.g,
Carubv10003116m.g, Carubv10003117m.g, Carubv10003118m.g, Carubv10003119m.g, Carubv10003122m.g, Carubv10003124m.g, Carubv10003125m.g, Carubv10003130m.g, Carubv10003140m.g, Carubv10003151m.g, Carubv10003153m.g, Carubv10003157m.g, Carubv10003163m.g, Carubv10003164m.g, Carubv10003169m.g, Carubv10003174m.g, Carubv10003175m.g, Carubv10003181m.g, Carubv10003183m.g, Carubv10003184m.g, Carubv10003185m.g, Carubv10003187m.g, Carubv10003217m.g, Carubv10003231m.g, Carubv10003233m.g,
Carubv10003238m.g, Carubv10003239m.g, Carubv10003240m.g, Carubv10003241m.g, Carubv10003246m.g, Carubv10003252m.g, Carubv10003253m.g, Carubv10003255m.g, Carubv10003257m.g, Carubv10003272m.g, Carubv10003290m.g, Carubv10003303m.g, Carubv10003308m.g, Carubv10003322m.g, Carubv10003327m.g, Carubv10003332m.g, Carubv10003342m.g, Carubv10003345m.g, Carubv10003347m.g, Carubv10003348m.g, Carubv10003350m.g, Carubv10003357m.g, Carubv10003368m.g, Carubv10003370m.g, Carubv10003371m.g,
Carubv10003376m.g, Carubv10003378m.g, Carubv10003387m.g, Carubv10003392m.g, Carubv10003398m.g, Carubv10003400m.g, Carubv10003403m.g, Carubv10003406m.g, Carubv10003415m.g, Carubv10003419m.g, Carubv10003423m.g, Carubv10003429m.g, Carubv10003431m.g, Carubv10003439m.g, Carubv10003455m.g, Carubv10003459m.g, Carubv10003460m.g, Carubv10003471m.g, Carubv10003474m.g, Carubv10003478m.g, Carubv10003479m.g, Carubv10003486m.g, Carubv10003490m.g, Carubv10003495m.g, Carubv10003497m.g,
Carubv10003498m.g, Carubv10003499m.g, Carubv10003501m.g, Carubv10003507m.g, Carubv10003509m.g, Carubv10003515m.g, Carubv10003519m.g, Carubv10003520m.g, Carubv10003525m.g, Carubv10003534m.g, Carubv10003538m.g, Carubv10003540m.g, Carubv10003547m.g, Carubv10003555m.g, Carubv10003558m.g, Carubv10003559m.g, Carubv10003562m.g, Carubv10003567m.g, Carubv10003568m.g, Carubv10003569m.g, Carubv10003576m.g, Carubv10003578m.g, Carubv10003580m.g, Carubv10003581m.g, Carubv10003583m.g,
Carubv10003584m.g, Carubv10003586m.g, Carubv10003592m.g, Carubv10003594m.g, Carubv10003598m.g, Carubv10003603m.g, Carubv10003612m.g, Carubv10003620m.g, Carubv10003621m.g, Carubv10003634m.g, Carubv10003635m.g, Carubv10003637m.g, Carubv10003640m.g, Carubv10003642m.g, Carubv10003648m.g, Carubv10003651m.g, Carubv10003659m.g, Carubv10003661m.g, Carubv10003664m.g, Carubv10003668m.g, Carubv10003675m.g, Carubv10003691m.g, Carubv10003693m.g, Carubv10003694m.g, Carubv10003695m.g,
Carubv10003698m.g, Carubv10003705m.g, Carubv10003706m.g, Carubv10003707m.g, Carubv10003716m.g, Carubv10003725m.g, Carubv10003732m.g, Carubv10003738m.g, Carubv10003741m.g, Carubv10003744m.g, Carubv10003752m.g, Carubv10003757m.g, Carubv10003761m.g, Carubv10003762m.g, Carubv10003765m.g, Carubv10003766m.g, Carubv10003767m.g, Carubv10003776m.g, Carubv10003785m.g, Carubv10003789m.g, Carubv10003794m.g, Carubv10003816m.g, Carubv10003824m.g, Carubv10003831m.g, Carubv10003832m.g,
Carubv10003845m.g, Carubv10003846m.g, Carubv10003847m.g, Carubv10003856m.g, Carubv10003857m.g, Carubv10003861m.g, Carubv10003862m.g, Carubv10003869m.g, Carubv10003902m.g, Carubv10003907m.g, Carubv10003918m.g, Carubv10003959m.g, Carubv10003966m.g, Carubv10003974m.g, Carubv10003975m.g, Carubv10003977m.g, Carubv10003980m.g, Carubv10003981m.g, Carubv10003988m.g, Carubv10003989m.g, Carubv10003999m.g, Carubv10004004m.g, Carubv10004014m.g, Carubv10004015m.g, Carubv10004019m.g,
Carubv10004035m.g, Carubv10004038m.g, Carubv10004040m.g, Carubv10004045m.g, Carubv10004056m.g, Carubv10004057m.g, Carubv10004059m.g, Carubv10004075m.g, Carubv10004083m.g, Carubv10004084m.g, Carubv10004085m.g, Carubv10004087m.g, Carubv10004091m.g, Carubv10004096m.g, Carubv10004098m.g, Carubv10004104m.g, Carubv10004111m.g, Carubv10004113m.g, Carubv10004137m.g, Carubv10004138m.g, Carubv10004140m.g, Carubv10004141m.g, Carubv10004145m.g, Carubv10004146m.g, Carubv10004157m.g,
Carubv10004163m.g, Carubv10004170m.g, Carubv10004176m.g, Carubv10004179m.g, Carubv10004189m.g, Carubv10004192m.g, Carubv10004194m.g, Carubv10004199m.g, Carubv10004200m.g, Carubv10004206m.g, Carubv10004210m.g, Carubv10004212m.g, Carubv10004216m.g, Carubv10004219m.g, Carubv10004223m.g, Carubv10004228m.g, Carubv10004230m.g, Carubv10004235m.g, Carubv10004237m.g, Carubv10004238m.g, Carubv10004240m.g, Carubv10004244m.g, Carubv10004246m.g, Carubv10004247m.g, Carubv10004252m.g,
Carubv10004255m.g, Carubv10004258m.g, Carubv10004263m.g, Carubv10004285m.g, Carubv10004290m.g, Carubv10004295m.g, Carubv10004297m.g, Carubv10004302m.g, Carubv10004312m.g, Carubv10004313m.g, Carubv10004319m.g, Carubv10004324m.g, Carubv10004329m.g, Carubv10004331m.g, Carubv10004339m.g, Carubv10004345m.g, Carubv10004349m.g, Carubv10004355m.g, Carubv10004359m.g, Carubv10004360m.g, Carubv10004365m.g, Carubv10004366m.g, Carubv10004367m.g, Carubv10004376m.g, Carubv10004377m.g,
Carubv10004384m.g, Carubv10004386m.g, Carubv10004390m.g, Carubv10004402m.g, Carubv10004407m.g, Carubv10004419m.g, Carubv10004421m.g, Carubv10004433m.g, Carubv10004434m.g, Carubv10004435m.g, Carubv10004449m.g, Carubv10004450m.g, Carubv10004452m.g, Carubv10004458m.g, Carubv10004459m.g, Carubv10004463m.g, Carubv10004464m.g, Carubv10004466m.g, Carubv10004471m.g, Carubv10004472m.g, Carubv10004477m.g, Carubv10004478m.g, Carubv10004479m.g, Carubv10004488m.g, Carubv10004491m.g,
Carubv10004495m.g, Carubv10004500m.g, Carubv10004512m.g, Carubv10004520m.g, Carubv10004523m.g, Carubv10004528m.g, Carubv10004534m.g, Carubv10004535m.g, Carubv10004539m.g, Carubv10004542m.g, Carubv10004544m.g, Carubv10004551m.g, Carubv10004554m.g, Carubv10004557m.g, Carubv10004561m.g, Carubv10004579m.g, Carubv10004587m.g, Carubv10004597m.g, Carubv10004605m.g, Carubv10004606m.g, Carubv10004614m.g, Carubv10004615m.g, Carubv10004616m.g, Carubv10004617m.g, Carubv10004618m.g,
Carubv10004628m.g, Carubv10004635m.g, Carubv10004644m.g, Carubv10004651m.g, Carubv10004652m.g, Carubv10004657m.g, Carubv10004667m.g, Carubv10004668m.g, Carubv10004672m.g, Carubv10004687m.g, Carubv10004690m.g, Carubv10004698m.g, Carubv10004706m.g, Carubv10004709m.g, Carubv10004710m.g, Carubv10004715m.g, Carubv10004718m.g, Carubv10004726m.g, Carubv10004730m.g, Carubv10004733m.g, Carubv10004734m.g, Carubv10004737m.g, Carubv10004746m.g, Carubv10004748m.g, Carubv10004749m.g,
Carubv10004752m.g, Carubv10004761m.g, Carubv10004762m.g, Carubv10004765m.g, Carubv10004767m.g, Carubv10004771m.g, Carubv10004777m.g, Carubv10004779m.g, Carubv10004789m.g, Carubv10004792m.g, Carubv10004794m.g, Carubv10004795m.g, Carubv10004798m.g, Carubv10004799m.g, Carubv10004800m.g, Carubv10004801m.g, Carubv10004804m.g, Carubv10004810m.g, Carubv10004813m.g, Carubv10004820m.g, Carubv10004823m.g, Carubv10004825m.g, Carubv10004837m.g, Carubv10004843m.g, Carubv10004844m.g,
Carubv10004845m.g, Carubv10004848m.g, Carubv10004849m.g, Carubv10004852m.g, Carubv10004864m.g, Carubv10004871m.g, Carubv10004874m.g, Carubv10004877m.g, Carubv10004879m.g, Carubv10004881m.g, Carubv10004883m.g, Carubv10004886m.g, Carubv10004890m.g, Carubv10004892m.g, Carubv10004894m.g, Carubv10004896m.g, Carubv10004898m.g, Carubv10004908m.g, Carubv10004909m.g, Carubv10004910m.g, Carubv10004914m.g, Carubv10004923m.g, Carubv10004929m.g, Carubv10004930m.g, Carubv10004934m.g,
Carubv10004935m.g, Carubv10004938m.g, Carubv10004942m.g, Carubv10004944m.g, Carubv10004945m.g, Carubv10004947m.g, Carubv10004950m.g, Carubv10004952m.g, Carubv10004953m.g, Carubv10004955m.g, Carubv10004962m.g, Carubv10004969m.g, Carubv10004974m.g, Carubv10004983m.g, Carubv10004995m.g, Carubv10004996m.g, Carubv10004997m.g, Carubv10004999m.g, Carubv10005011m.g, Carubv10005013m.g, Carubv10005014m.g, Carubv10005016m.g, Carubv10005018m.g, Carubv10005020m.g, Carubv10005023m.g,
Carubv10005028m.g, Carubv10005034m.g, Carubv10005036m.g, Carubv10005042m.g, Carubv10005049m.g, Carubv10005050m.g, Carubv10005052m.g, Carubv10005053m.g, Carubv10005055m.g, Carubv10005056m.g, Carubv10005060m.g, Carubv10005062m.g, Carubv10005064m.g, Carubv10005069m.g, Carubv10005071m.g, Carubv10005072m.g, Carubv10005074m.g, Carubv10005076m.g, Carubv10005081m.g, Carubv10005085m.g, Carubv10005095m.g, Carubv10005096m.g, Carubv10005099m.g, Carubv10005107m.g, Carubv10005109m.g,
Carubv10005113m.g, Carubv10005116m.g, Carubv10005121m.g, Carubv10005130m.g, Carubv10005131m.g, Carubv10005132m.g, Carubv10005134m.g, Carubv10005141m.g, Carubv10005160m.g, Carubv10005164m.g, Carubv10005165m.g, Carubv10005169m.g, Carubv10005172m.g, Carubv10005175m.g, Carubv10005178m.g, Carubv10005179m.g, Carubv10005180m.g, Carubv10005182m.g, Carubv10005183m.g, Carubv10005184m.g, Carubv10005193m.g, Carubv10005198m.g, Carubv10005201m.g, Carubv10005210m.g, Carubv10005212m.g,
Carubv10005215m.g, Carubv10005216m.g, Carubv10005221m.g, Carubv10005222m.g, Carubv10005228m.g, Carubv10005229m.g, Carubv10005231m.g, Carubv10005241m.g, Carubv10005254m.g, Carubv10005276m.g, Carubv10005282m.g, Carubv10005284m.g, Carubv10005291m.g, Carubv10005293m.g, Carubv10005297m.g, Carubv10005303m.g, Carubv10005307m.g, Carubv10005309m.g, Carubv10005310m.g, Carubv10005312m.g, Carubv10005320m.g, Carubv10005323m.g, Carubv10005325m.g, Carubv10005328m.g, Carubv10005329m.g,
Carubv10005334m.g, Carubv10005338m.g, Carubv10005345m.g, Carubv10005349m.g, Carubv10005350m.g, Carubv10005356m.g, Carubv10005370m.g, Carubv10005375m.g, Carubv10005380m.g, Carubv10005382m.g, Carubv10005389m.g, Carubv10005401m.g, Carubv10005402m.g, Carubv10005405m.g, Carubv10005417m.g, Carubv10005422m.g, Carubv10005426m.g, Carubv10005427m.g, Carubv10005430m.g, Carubv10005434m.g, Carubv10005435m.g, Carubv10005442m.g, Carubv10005443m.g, Carubv10005446m.g, Carubv10005449m.g,
Carubv10005453m.g, Carubv10005456m.g, Carubv10005461m.g, Carubv10005463m.g, Carubv10005467m.g, Carubv10005468m.g, Carubv10005470m.g, Carubv10005475m.g, Carubv10005478m.g, Carubv10005484m.g, Carubv10005487m.g, Carubv10005489m.g, Carubv10005500m.g, Carubv10005503m.g, Carubv10005505m.g, Carubv10005508m.g, Carubv10005513m.g, Carubv10005522m.g, Carubv10005530m.g, Carubv10005537m.g, Carubv10005538m.g, Carubv10005541m.g, Carubv10005546m.g, Carubv10005548m.g, Carubv10005551m.g,
Carubv10005555m.g, Carubv10005559m.g, Carubv10005564m.g, Carubv10005566m.g, Carubv10005577m.g, Carubv10005580m.g, Carubv10005583m.g, Carubv10005590m.g, Carubv10005592m.g, Carubv10005599m.g, Carubv10005601m.g, Carubv10005606m.g, Carubv10005610m.g, Carubv10005611m.g, Carubv10005612m.g, Carubv10005616m.g, Carubv10005617m.g, Carubv10005625m.g, Carubv10005640m.g, Carubv10005646m.g, Carubv10005649m.g, Carubv10005658m.g, Carubv10005679m.g, Carubv10005683m.g, Carubv10005684m.g,
Carubv10005687m.g, Carubv10005697m.g, Carubv10005699m.g, Carubv10005711m.g, Carubv10005716m.g, Carubv10005718m.g, Carubv10005719m.g, Carubv10005722m.g, Carubv10005727m.g, Carubv10005728m.g, Carubv10005729m.g, Carubv10005738m.g, Carubv10005745m.g, Carubv10005750m.g, Carubv10005762m.g, Carubv10005763m.g, Carubv10005765m.g, Carubv10005768m.g, Carubv10005771m.g, Carubv10005775m.g, Carubv10005781m.g, Carubv10005786m.g, Carubv10005788m.g, Carubv10005797m.g, Carubv10005798m.g,
Carubv10005799m.g, Carubv10005801m.g, Carubv10005802m.g, Carubv10005803m.g, Carubv10005807m.g, Carubv10005810m.g, Carubv10005828m.g, Carubv10005832m.g, Carubv10005834m.g, Carubv10005835m.g, Carubv10005837m.g, Carubv10005850m.g, Carubv10005852m.g, Carubv10005853m.g, Carubv10005854m.g, Carubv10005859m.g, Carubv10005860m.g, Carubv10005878m.g, Carubv10005888m.g, Carubv10005889m.g, Carubv10005897m.g, Carubv10005901m.g, Carubv10005913m.g, Carubv10005914m.g, Carubv10005918m.g,
Carubv10005920m.g, Carubv10005921m.g, Carubv10005924m.g, Carubv10005934m.g, Carubv10005937m.g, Carubv10005939m.g, Carubv10005941m.g, Carubv10005956m.g, Carubv10005958m.g, Carubv10005963m.g, Carubv10005967m.g, Carubv10005978m.g, Carubv10005979m.g, Carubv10005981m.g, Carubv10005983m.g, Carubv10005988m.g, Carubv10005994m.g, Carubv10006002m.g, Carubv10006004m.g, Carubv10006010m.g, Carubv10006014m.g, Carubv10006023m.g, Carubv10006026m.g, Carubv10006031m.g, Carubv10006038m.g,
Carubv10006042m.g, Carubv10006054m.g, Carubv10006056m.g, Carubv10006057m.g, Carubv10006066m.g, Carubv10006068m.g, Carubv10006069m.g, Carubv10006071m.g, Carubv10006072m.g, Carubv10006079m.g, Carubv10006084m.g, Carubv10006087m.g, Carubv10006088m.g, Carubv10006102m.g, Carubv10006106m.g, Carubv10006120m.g, Carubv10006127m.g, Carubv10006131m.g, Carubv10006132m.g, Carubv10006134m.g, Carubv10006136m.g, Carubv10006140m.g, Carubv10006143m.g, Carubv10006164m.g, Carubv10006169m.g,
Carubv10006170m.g, Carubv10006172m.g, Carubv10006179m.g, Carubv10006180m.g, Carubv10006186m.g, Carubv10006187m.g, Carubv10006190m.g, Carubv10006194m.g, Carubv10006195m.g, Carubv10006201m.g, Carubv10006207m.g, Carubv10006216m.g, Carubv10006219m.g, Carubv10006228m.g, Carubv10006231m.g, Carubv10006249m.g, Carubv10006250m.g, Carubv10006252m.g, Carubv10006255m.g, Carubv10006259m.g, Carubv10006263m.g, Carubv10006270m.g, Carubv10006278m.g, Carubv10006283m.g, Carubv10006286m.g,
Carubv10006288m.g, Carubv10006291m.g, Carubv10006294m.g, Carubv10006300m.g, Carubv10006302m.g, Carubv10006303m.g, Carubv10006307m.g, Carubv10006308m.g, Carubv10006311m.g, Carubv10006314m.g, Carubv10006316m.g, Carubv10006317m.g, Carubv10006319m.g, Carubv10006324m.g, Carubv10006325m.g, Carubv10006326m.g, Carubv10006327m.g, Carubv10006330m.g, Carubv10006337m.g, Carubv10006340m.g, Carubv10006344m.g, Carubv10006346m.g, Carubv10006349m.g, Carubv10006350m.g, Carubv10006354m.g,
Carubv10006355m.g, Carubv10006364m.g, Carubv10006369m.g, Carubv10006400m.g, Carubv10006402m.g, Carubv10006411m.g, Carubv10006415m.g, Carubv10006417m.g, Carubv10006419m.g, Carubv10006421m.g, Carubv10006425m.g, Carubv10006434m.g, Carubv10006456m.g, Carubv10006461m.g, Carubv10006475m.g, Carubv10006476m.g, Carubv10006481m.g, Carubv10006495m.g, Carubv10006503m.g, Carubv10006507m.g, Carubv10006518m.g, Carubv10006523m.g, Carubv10006536m.g, Carubv10006537m.g, Carubv10006544m.g,
Carubv10006545m.g, Carubv10006556m.g, Carubv10006559m.g, Carubv10006561m.g, Carubv10006565m.g, Carubv10006570m.g, Carubv10006572m.g, Carubv10006573m.g, Carubv10006575m.g, Carubv10006581m.g, Carubv10006588m.g, Carubv10006598m.g, Carubv10006599m.g, Carubv10006600m.g, Carubv10006602m.g, Carubv10006613m.g, Carubv10006622m.g, Carubv10006640m.g, Carubv10006645m.g, Carubv10006648m.g, Carubv10006649m.g, Carubv10006665m.g, Carubv10006666m.g, Carubv10006669m.g, Carubv10006671m.g,
Carubv10006674m.g, Carubv10006676m.g, Carubv10006677m.g, Carubv10006679m.g, Carubv10006680m.g, Carubv10006694m.g, Carubv10006708m.g, Carubv10006711m.g, Carubv10006713m.g, Carubv10006721m.g, Carubv10006726m.g, Carubv10006728m.g, Carubv10006734m.g, Carubv10006736m.g, Carubv10006746m.g, Carubv10006760m.g, Carubv10006762m.g, Carubv10006763m.g, Carubv10006774m.g, Carubv10006781m.g, Carubv10006794m.g, Carubv10006804m.g, Carubv10006810m.g, Carubv10006811m.g, Carubv10006817m.g,
Carubv10006833m.g, Carubv10006835m.g, Carubv10006836m.g, Carubv10006837m.g, Carubv10006847m.g, Carubv10006849m.g, Carubv10006852m.g, Carubv10006862m.g, Carubv10006868m.g, Carubv10006876m.g, Carubv10006880m.g, Carubv10006882m.g, Carubv10006890m.g, Carubv10006897m.g, Carubv10006898m.g, Carubv10006902m.g, Carubv10006905m.g, Carubv10006907m.g, Carubv10006912m.g, Carubv10006914m.g, Carubv10006915m.g, Carubv10006919m.g, Carubv10006930m.g, Carubv10006936m.g, Carubv10006939m.g,
Carubv10006952m.g, Carubv10006954m.g, Carubv10006956m.g, Carubv10006959m.g, Carubv10006960m.g, Carubv10006963m.g, Carubv10006965m.g, Carubv10006971m.g, Carubv10006972m.g, Carubv10006975m.g, Carubv10006978m.g, Carubv10006983m.g, Carubv10006987m.g, Carubv10006998m.g, Carubv10007005m.g, Carubv10007013m.g, Carubv10007015m.g, Carubv10007026m.g, Carubv10007028m.g, Carubv10007034m.g, Carubv10007043m.g, Carubv10007046m.g, Carubv10007062m.g, Carubv10007070m.g, Carubv10007079m.g,
Carubv10007081m.g, Carubv10007083m.g, Carubv10007090m.g, Carubv10007091m.g, Carubv10007095m.g, Carubv10007099m.g, Carubv10007102m.g, Carubv10007108m.g, Carubv10007124m.g, Carubv10007132m.g, Carubv10007140m.g, Carubv10007141m.g, Carubv10007152m.g, Carubv10007162m.g, Carubv10007167m.g, Carubv10007180m.g, Carubv10007188m.g, Carubv10007194m.g, Carubv10007203m.g, Carubv10007206m.g, Carubv10007235m.g, Carubv10007237m.g, Carubv10007256m.g, Carubv10007266m.g, Carubv10007286m.g
